DUMP biosynthesis in Ruminiclostridium hungatei

Class: Pyrimidine metabolism. Proteins placed by automatic annotation (unreviewed entries).

Sub-pathway: dUMP from dCTP
Step 1 of 1: dCTP deaminase (dUMP-forming) (EC 3.5.4.30). Genes: dcd (CLHUN_36250, A0A1V4SF50)
  dCTP + 2 H2O = dUMP + NH4(+) + diphosphate [RHEA:19205]
